L-arabinose degradation via L-ribulose in Microbacterium rhizomatis

Class: Carbohydrate degradation. Proteins placed by automatic annotation (unreviewed entries).

Sub-pathway: D-xylulose 5-phosphate from L-arabinose (bacterial route)
Step 1 of 3: L-arabinose isomerase (EC 5.3.1.4). Genes: araA (F6B43_18435, A0A5J5IX03)
  beta-L-arabinopyranose = L-ribulose [RHEA:14821]
